Organism: Methanothrix soehngenii GP6. Proteins placed by automatic annotation (unreviewed entries).

Sub-pathway: L-serine from 3-phospho-D-glycerate
Step 1 of 3: phosphoglycerate dehydrogenase (EC 1.1.1.95). Genes: serA (MCON_3371, F4BVK8)
  (2R)-3-phosphoglycerate + NAD(+) = 3-phosphooxypyruvate + NADH + H(+) [RHEA:12641]

Not placed at a step:
Other members. Genes: serB (MCON_0015, F4BTA2)

Pathway: L-serine biosynthesis (amino-acid biosynthesis) in Methanothrix soehngenii GP6.
